Aromatic amino acid biosynthesis in Salicibibacter kimchii NKC1-1

Genome GCF_003336365.1 (Bacilli); 18 of 23 orthologous groups present.

- AroGA, 3-deoxy-D-arabino-heptulosonate 7-phosphate (DAHP) synthase (COG2876; EC 2.5.1.54): DT065_RS08120 (WP_114372378.1, 366 aa)
- AroB, 3-dehydroquinate synthetase (COG0337; EC 4.2.3.4): DT065_RS01880 (WP_114370370.1, 362 aa)
- AroD, 3-dehydroquinate dehydratase (COG0710; EC 4.2.1.10): DT065_RS10665 (WP_160112510.1, 254 aa)
- AroE, Shikimate 5-dehydrogenase (COG0169; EC 1.1.1.25): DT065_RS00575 (WP_114369932.1, 282 aa)
- AroK, Shikimate kinase (COG0703; EC 2.7.1.71): DT065_RS10670 (WP_114373223.1, 178 aa)
- AroA, 5-enolpyruvylshikimate-3-phosphate synthase (COG0128; EC 2.5.1.19): DT065_RS01930 (WP_114370390.1, 432 aa)
- AroC, Chorismate synthase (COG0082; EC 4.2.3.5): DT065_RS01875 (WP_114370368.1, 390 aa)
- PheA, Chorismate mutase (COG1605; EC 5.4.99.5): DT065_RS08120 (WP_114372378.1, 366 aa)
- AroH, Chorismate mutase AroH (COG4401; EC 5.4.99.5): DT065_RS01885 (WP_114370372.1, 136 aa)
- PheA2, Prephenate dehydratase (COG0077; EC 4.2.1.51): DT065_RS18365 (WP_114375849.1, 293 aa)
- TyrA, Prephenate dehydrogenase (COG0287; EC 1.3.1.12): DT065_RS01925 (WP_114370388.1, 377 aa)
- TrpE, Anthranilate/para-aminobenzoate synthases component I (COG0147): DT065_RS01890 (WP_114370374.1, 498 aa), DT065_RS02320 (WP_114370509.1, 578 aa)
- PabA, Anthranilate/para-aminobenzoate synthase component II (glutamine amidotransferase) (COG0512): DT065_RS11675 (WP_114373561.1, 196 aa)
- TrpD, Anthranilate phosphoribosyltransferase glycosyltransferase domain (COG0547; EC 2.4.2.18): DT065_RS01895 (WP_114370375.1, 342 aa)
- TrpF, Phosphoribosylanthranilate isomerase (COG0135; EC 5.3.1.24): DT065_RS01905 (WP_114370379.1, 216 aa)
- TrpC, Indole-3-glycerol phosphate synthase (COG0134; EC 4.1.1.48): DT065_RS01900 (WP_114370377.1, 256 aa)
- TrpA, Tryptophan synthase alpha chain (COG0159; EC 4.2.1.20): DT065_RS01915 (WP_114370383.1, 266 aa)
- TrpB, Tryptophan synthase beta chain (COG0133; EC 4.2.1.20): DT065_RS01910 (WP_114370381.1, 398 aa)
Not found in this genome: AroG1 (COG0722), AroG2 (COG3200), AroQ (COG0757), AroK2 (COG1685), TrpB2 (COG1350)
